volatile esters biosynthesis (during fruit ripening)

Organism: Glycine max
Source: SoyCyc table of 20230103 (computationally predicted pathway/genome database)

Steps:
1. butan-1-ol + acetyl-CoA => butyl acetate + coenzyme A (EC 2.3.1.84; RXN-12362)
   enzyme: butanol acetyltransferase, encoded by Glyma.02G264600, Glyma.11G231600, Glyma.14G057700, Glyma.14G071600, Glyma.06G029900
   enzyme: alcohol O-acetyltransferase, encoded by Glyma.18G111800, Glyma.03G028700, Glyma.14G031100, Glyma.13G108000, Glyma.08G306500, Glyma.08G306300, Glyma.10G209900, Glyma.02G073800, Glyma.02G185100, Glyma.02G283500
2. benzyl alcohol + benzoyl-CoA => benzyl benzoate + coenzyme A (EC 2.3.1.196; RXN-6724)
   enzyme: benzoyl-CoA:benzyl alcohol benzoyltransferase, encoded by Glyma.02G001100, Glyma.10G000300, Glyma.10G159600, Glyma.01G152000, Glyma.03G244400, Glyma.03G244300, Glyma.03G244600, Glyma.19G242000, Glyma.19G242100
3. benzoyl-CoA + butan-1-ol => butyl benzoate + coenzyme A (EC 2.3.1.84; RXN-18667)
   no enzyme is linked to this step in the database
4. propanoyl-CoA + butan-1-ol => butyl propanoate + coenzyme A (EC 2.3.1.84; RXN-18668)
   enzyme: propanoyl-CoA:butanol O-propanoyltransferase, encoded by Glyma.02G264600, Glyma.11G231600, Glyma.14G057700, Glyma.14G071600, Glyma.06G029900
5. acetyl-CoA + propan-1-ol => propyl acetate + coenzyme A (EC 2.3.1.84; RXN-18669)
   enzyme: acetyl-CoA:propanol O-acetyltransferase, encoded by Glyma.02G264600, Glyma.11G231600, Glyma.14G057700, Glyma.14G071600, Glyma.06G029900
   enzyme: alcohol O-acetyltransferase, encoded by Glyma.18G111800, Glyma.03G028700, Glyma.14G031100, Glyma.13G108000, Glyma.08G306500, Glyma.08G306300, Glyma.10G209900, Glyma.02G073800, Glyma.02G185100, Glyma.02G283500
6. propanoyl-CoA + ethanol => ethyl propanoate + coenzyme A (EC 2.3.1.84; RXN-18670)
   enzyme: propanoyl-CoA:ethanol O-propanoyltransferase, encoded by Glyma.02G264600, Glyma.11G231600, Glyma.14G057700, Glyma.14G071600, Glyma.06G029900
7. benzoyl-CoA + propan-1-ol => propyl benzoate + coenzyme A (EC 2.3.1.84; RXN-18671)
   no enzyme is linked to this step in the database

Genes (24): Glyma.02G264600, Glyma.11G231600, Glyma.14G057700, Glyma.14G071600, Glyma.06G029900, Glyma.18G111800, Glyma.03G028700, Glyma.14G031100, Glyma.13G108000, Glyma.08G306500, Glyma.08G306300, Glyma.10G209900, Glyma.02G073800, Glyma.02G185100, Glyma.02G283500, Glyma.02G001100, Glyma.10G000300, Glyma.10G159600, Glyma.01G152000, Glyma.03G244400, Glyma.03G244300, Glyma.03G244600, Glyma.19G242000, Glyma.19G242100

Identifier: PWY-6801
Synonyms: ethylene-stimulated fruit ester biosynthesis
Pathway class: Metabolic Clusters; Phenylpropanoid Derivative Biosynthesis
Expected taxonomic range: Viridiplantae
Expected taxonomic range: Viridiplantae
References: PMID 21450321, 9177311, 20189207

Summary (from the reference record of this pathway):
The plant hormone ethylene plays an important role in the fruit ripening stages of climacteric fruits. It triggers the formation of complex sets of flavor and aroma volatiles at specific stages of fruit ripening [PMID 9177311]. In kiwi fruits, volatile esters are formed by the action of acyltransferases belonging to BAHD (benzyl alcohol-acetyl-, anthocyanin-O-hydroxy-cinnamoyl-, anthranilate-N-hydroxycinnamoyl/benzoyl-, deacetyl-vindoline) superfamily. The BAHD proteins use Coenzyme A (CoA)-thioesters as acyl donors, and one sub group of alcohol acyltransferases produce volatile esters that are associated with fruity aroma. The alcohol acylation of ripening specific acyltransferases was molecularly analyzed [PMID 21450321]. The fruit ester profiles of the kiwifruit cultivars reach peak levels at the soft end of their eating firmness stage [PMID 9177311]. Methylsulfanyl alkanoate and benzoate esters are part of the volatile profiles of kiwifruit [PMID 20189207]. ethanol is the major alcohol detected in kiwi cultivars and nearly 50% of volatile esters are ethyl esters. About this pathway The changes of volatile profiles in response to ethylene is well researched, and the above pathway documents the volatile ester formation during specific fruit ripening stages. The substrate preferences of the alcohol acyltransferase (AAT) was analyzed and found to be variable in the AAT transcripts of kiwifruit. AT16 possessed benzoyl-CoA:alcohol O-acyltransferase activity and AT9 has an acetyl-CoA:alcohol O-acyltransferase activity. Although ethanol is the main alcohol in ripe kiwifruit, AT16 and AT9 were more reactive with n-butanol as compared to ethanol [PMID 21450321].
